Organism: Streptomyces aidingensis. Proteins placed by automatic annotation (unreviewed entries).

Sub-pathway: XMP from IMP
Step 1 of 1: IMP dehydrogenase (EC 1.1.1.205). Genes: guaB (SAMN05421773_101208, A0A1I1EG08)
  IMP + NAD(+) + H2O = XMP + NADH + H(+) [RHEA:11708]

Pathway: XMP biosynthesis via de novo pathway (purine metabolism) in Streptomyces aidingensis.
